Trehalose biosynthesis in Streptomyces apricus

Class: Glycan biosynthesis. Proteins placed by automatic annotation (unreviewed entries).

Member: trehalose-phosphatase (EC 3.1.3.12). Genes: otsB (FGF04_01495, A0A5B0BMA9)
  alpha,alpha-trehalose 6-phosphate + H2O = alpha,alpha-trehalose + phosphate [RHEA:23420]
Other members. Genes: treZ (FGF04_05610, A0A5B0BJJ4)
